Glutathione metabolism in Methylomicrobium album BG8

Class: Sulfur metabolism. Proteins placed by automatic annotation (unreviewed entries).

Member: gamma-glutamyltransferase (EC 2.3.2.2); glutathione gamma-glutamate hydrolase (EC 3.4.19.13). Genes: Metal_0843 (H8GR13)
  an N-terminal (5-L-glutamyl)-[peptide] + an alpha-amino acid = 5-L-glutamyl amino acid + an N-terminal L-alpha-aminoacyl-[peptide] [RHEA:23904]
  glutathione + H2O = L-cysteinylglycine + L-glutamate [RHEA:28807]
  an S-substituted glutathione + H2O = an S-substituted L-cysteinylglycine + L-glutamate [RHEA:59468]
